Purine metabolism in unclassified Muribaculaceae (metagenomic species pangenome msp_1371)
Subsystem of Gut microbiome atlas model msp_1371, a genome-scale metabolic model of unclassified Muribaculaceae (metagenomic species pangenome msp_1371). It holds 48 reactions.
The model file names no subsystems; reactions are grouped by the subsystem or pathway that their identifiers have in BiGG, VMH, KEGG or MetaCyc, so a group may be only a fragment of its pathway.

reaction | equation | compartment | EC | gene rule | PMID
ATP phosphohydrolase (protein-secreting) | H2O + ATP -> ADP + Phosphate + H+ | cytosol | 3.6.1.3, 3.6.1.5, 3.6.1.8, 3.6.1.15, 3.6.3.1, 3.6.3.2, 3.6.3.3, 3.6.3.4, 3.6.3.5, 3.6.3.6, 3.6.3.7, 3.6.3.8, 3.6.3.9, 3.6.3.10, 3.6.3.11, 3.6.3.12, 3.6.3.14, 3.6.3.15, 3.6.3.16, 3.6.3.17, 3.6.3.18, 3.6.3.19, 3.6.3.20, 3.6.3.21, 3.6.3.22, 3.6.3.23, 3.6.3.24, 3.6.3.25, 3.6.3.26, 3.6.3.27, 3.6.3.28, 3.6.3.29, 3.6.3.30, 3.6.3.31, 3.6.3.32, 3.6.3.33, 3.6.3.34, 3.6.3.35, 3.6.3.36, 3.6.3.37, 3.6.3.38, 3.6.3.39, 3.6.3.40, 3.6.3.41, 3.6.3.42, 3.6.3.43, 3.6.3.44, 3.6.3.46, 3.6.3.47, 3.6.3.48, 3.6.3.49, 3.6.3.50, 3.6.3.51, 3.6.3.52, 3.6.3.53, 3.6.4.1, 3.6.4.2, 3.6.4.3, 3.6.4.4, 3.6.4.5, 3.6.4.6, 3.6.4.7, 3.6.4.8, 3.6.4.9, 3.6.4.10, 3.6.4.11, 3.6.1.- | - | -
ATP pyrophosphate-lyase (cyclizing) | ATP -> PPi + cAMP | cytosol | 4.6.1.1 | - | -
Adenosine 3',5'-phosphate 5'-nucleotidohydrolase | H2O + cAMP -> AMP | cytosol | 3.1.4.17 | - | -
ATP:AMP phosphotransferase | ATP + AMP <-> 2 ADP | cytosol | 2.7.4.3 | - | -
AMP phosphoribohydrolase | H2O + AMP <-> ribose-5-phosphate + Adenine | cytosol | 3.2.2.4 | - | -
Adenine aminohydrolase | H2O + H+ + Adenine -> NH3 + HYXN | cytosol | 3.5.4.2 | - | -
inosine:orthophosphate ribosyltransferase | Phosphate + H+ + Inosine <-> HYXN + Ribose 1-phosphate | cytosol | 2.4.2.1, 2.4.2.15 | - | -
Deoxyinosine:orthophosphate ribosyltransferase | Phosphate + H+ + Deoxyinosine <-> HYXN + deoxyribose-1-phosphate | cytosol | 2.4.2.1, 2.4.2.4 | - | -
Deoxyguanosine:orthophosphate ribosyltransferase | Phosphate + H+ + Deoxyguanosine <-> Guanine + deoxyribose-1-phosphate | cytosol | 2.4.2.1, 2.4.2.4 | - | -
Guanine aminohydrolase | H2O + H+ + Guanine -> NH3 + XAN | cytosol | 3.5.4.3 | - | -
Xanthosine:orthophosphate ribosyltransferase | Phosphate + H+ + Xanthosine <-> XAN + Ribose 1-phosphate | cytosol | 2.4.2.1 | - | -
Adenosine:orthophosphate ribosyltransferase | Phosphate + H+ + Adenosine <-> Adenine + Ribose 1-phosphate | cytosol | 2.4.2.1 | - | -
Deoxyadenosine:orthophosphate ribosyltransferase | Phosphate + H+ + Deoxyadenosine <-> Adenine + deoxyribose-1-phosphate | cytosol | 2.4.2.1, 2.4.2.4 | - | -
guanosine:orthophosphate ribosyltransferase | Phosphate + H+ + Guanosine <-> Guanine + Ribose 1-phosphate | cytosol | 2.4.2.1, 2.4.2.15 | - | -
Adenosine 5'-monophosphate phosphohydrolase | H2O + AMP -> Phosphate + H+ + Adenosine | cytosol | 3.1.3.5, 3.1.3.5 | - | -
Adenosine aminohydrolase | H2O + H+ + Adenosine -> NH3 + Inosine | cytosol | 3.5.4.4 | - | -
ATP:GTP 3'-pyrophosphotransferase | ATP + GTP -> AMP + Guanosine 5'-triphosphate,3'-diphosphate | cytosol | 2.7.6.5 | - | -
GTP pyrophosphate-lyase (cyclizing) | GTP -> PPi + cGMP | cytosol | 4.6.1.1, 4.6.1.2 | - | -
ADPribose ribophosphohydrolase | H2O + ADPribose -> AMP + ribose-5-phosphate | cytosol | 3.6.1.13 | - | -
5-Phosphoribosylamine:pyrophosphate phosphoribosyltransferase | H2O + L-Glutamine + PRPP -> PPi + L-Glutamate + 5-Phosphoribosylamine | cytosol | 2.4.2.14 | - | -
5-Phospho-D-ribosylamine:glycine ligase (ADP-forming) | ATP + Glycine + 5-Phosphoribosylamine -> ADP + Phosphate + H+ + GAR | cytosol | 6.3.4.13 | - | -
10-Formyltetrahydrofolate:5'-phosphoribosylglycinamide | 10-Formyltetrahydrofolate + GAR -> H+ + Tetrahydrofolate + N-Formyl-GAR | cytosol | 2.1.2.2 | - | -
5'-Phosphoribosylformylglycinamide:L-glutamine amido-ligase | H2O + ATP + L-Glutamine + N-Formyl-GAR -> ADP + Phosphate + L-Glutamate + H+ + 5'-Phosphoribosylformylglycinamidine | cytosol | 6.3.5.3 | - | -
2-(Formamido)-N1-(5-phosphoribosyl)acetamidine cyclo-ligase | ATP + 5'-Phosphoribosylformylglycinamidine <-> ADP + Phosphate + H+ + AIR | cytosol | 6.3.3.1 | - | -
Inosine 5'-monophosphate phosphohydrolase | H2O + IMP -> Phosphate + H+ + Inosine | cytosol | 3.1.3.5, 3.1.3.5 | - | -
IMP 1,2-hydrolase (decyclizing) | H2O + IMP <-> FAICAR | cytosol | 3.5.4.10 | - | -
IMP:NAD+ oxidoreductase | H2O + NAD + IMP <-> NADH + H+ + XMP | cytosol | 1.1.1.205 | - | -
Xanthosine-5'-phosphate:ammonia ligase (AMP-forming) | ATP + NH3 + XMP <-> PPi + AMP + H+ + GMP | cytosol | 6.3.4.1, 6.3.5.2 | - | -
ATP:(d)GMP phosphotransferase | ATP + GMP <-> ADP + GDP | cytosol | 2.7.4.8 | - | -
Guanosine 5'-monophosphate phosphohydrolase | H2O + GMP -> Phosphate + H+ + Guanosine | cytosol | 3.1.3.5, 3.1.3.5 | - | -
Xanthosine-5'-phosphate:L-glutamine amido-ligase (AMP-forming) | H2O + ATP + L-Glutamine + XMP -> PPi + AMP + L-Glutamate + H+ + GMP | cytosol | 6.3.5.2 | - | -
Xanthosine 5'-phosphate phosphohydrolase | H2O + XMP -> Phosphate + H+ + Xanthosine | cytosol | 3.1.3.5, 3.1.3.5 | - | -
IMP:L-aspartate ligase (GDP-forming) | GTP + L-Aspartate + IMP <-> Phosphate + GDP + 2 H+ + Adenylosuccinate | cytosol | 6.3.4.4 | - | -
N6-(1,2-Dicarboxyethyl)AMP AMP-lyase | Adenylosuccinate <-> AMP + Fumarate | cytosol | 4.3.2.2 | - | -
1-(5'-Phosphoribosyl)-5-amino-4-(N-succinocarboxamide)-imidazole | SAICAR <-> Fumarate + AICAR | cytosol | 4.3.2.2 | - | -
10-Formyltetrahydrofolate:5'-phosphoribosyl-5-amino-4- | 10-Formyltetrahydrofolate + AICAR -> Tetrahydrofolate + FAICAR | cytosol | 2.1.2.3 | - | -
2'-Deoxyguanosine 5'-monophosphate phosphohydrolase | H2O + dGMP -> Phosphate + H+ + Deoxyguanosine | cytosol | 3.1.3.5, 3.1.3.5 | - | -
dGTP triphosphohydrolase | H+ + Deoxyguanosine + Triphosphate -> H2O + dGTP | cytosol | 3.1.5.1 | - | -
ATP:(d)GMP phosphotransferase | ATP + dGMP <-> ADP + dGDP | cytosol | 2.7.4.12, 2.7.4.8 | - | -
Deoxyadenosine aminohydrolase | H2O + H+ + Deoxyadenosine -> NH3 + Deoxyinosine | cytosol | 3.5.4.4 | - | -
1-(5-Phosphoribosyl)-5-amino-4-carboxyimidazole:L-aspartate ligase | ATP + L-Aspartate + 5'-Phosphoribosyl-4-carboxy-5-aminoimidazole -> ADP + Phosphate + 2 H+ + SAICAR | cytosol | 6.3.2.6 | - | -
5-carboxyamino-1-(5-phospho-D-ribosyl)imidazole carboxymutase | 5'-Phosphoribosyl-4-carboxy-5-aminoimidazole -> H+ + 5-phosphoribosyl-5-carboxyaminoimidazole | cytosol | 5.4.99.18 | - | -
Ribonucleotide reductase: GDP | GDP + trdrd -> H2O + dGDP + trdox | cytosol | 1.17.4.1 | - | -
Ribonucleotide reductase: GTP | GTP + trdrd -> H2O + dGTP + trdox | cytosol | 1.17.4.2 | - | -
ADP:ATP adenylyltransferase | Phosphate + H+ + AppppA -> ATP + ADP | cytosol | 2.7.7.53 | - | -
ATP:adenylylsulfate 3'-phosphotransferase | ATP + APS -> ADP + 3-phosphoadenylylsulfate | cytosol | 2.7.1.25 | - | -
ATP:sulfate adenylyltransferase | ATP + Sulfate + H+ -> PPi + APS | cytosol | 2.7.7.4 | - | -
APS:ATP adenylyltransferase | ATP + APS -> Sulfate + H+ + AppppA | cytosol | 2.7.7.53 | - | -